A KEGG organism pathway
Organism: Gilliamella apis (Prokaryotes > Bacteria > other Gammaproteobacteria > Gilliamella)
The steps and any description are KEGG's general ones. This genome's genes are matched to them by orthology.

Reaction sequence 1
1. 5-(2-Hydroxyethyl)-4-methylthiazole => 4-Methyl-5-(2-phosphooxyethyl)thiazole. ATP + 5-(2-Hydroxyethyl)-4-methylthiazole <=> ADP + 4-Methyl-5-(2-phosphooxyethyl)thiazole (R04448, EC 2.7.1.50). Catalysed by hydroxyethylthiazole kinase: thiM (RAM11_04255).
2. New starting compound: 4-Amino-5-hydroxymethyl-2-methylpyrimidine => 4-Amino-2-methyl-5-(phosphooxymethyl)pyrimidine. ATP + 4-Amino-5-hydroxymethyl-2-methylpyrimidine <=> ADP + 4-Amino-2-methyl-5-(phosphooxymethyl)pyrimidine (R03471, EC 2.7.1.49). Catalysed by hydroxymethylpyrimidine/phosphomethylpyrimidine kinase: thiD (RAM11_04245).
3. 4-Amino-2-methyl-5-(phosphooxymethyl)pyrimidine => 4-Amino-5-hydroxymethyl-2-methylpyrimidine diphosphate. ATP + 4-Amino-2-methyl-5-(phosphooxymethyl)pyrimidine <=> ADP + 4-Amino-5-hydroxymethyl-2-methylpyrimidine diphosphate (R04509, EC 2.7.4.7). Catalysed by hydroxymethylpyrimidine/phosphomethylpyrimidine kinase: thiD.
4. 4-Amino-5-hydroxymethyl-2-methylpyrimidine diphosphate + 4-Methyl-5-(2-phosphooxyethyl)thiazole => Thiamin monophosphate. 4-Amino-5-hydroxymethyl-2-methylpyrimidine diphosphate + 4-Methyl-5-(2-phosphooxyethyl)thiazole <=> Diphosphate + Thiamin monophosphate (R03223, EC 2.5.1.3). Catalysed by thiamine-phosphate pyrophosphorylase: thiE (RAM11_04250).

Further reactions
- Adenylyl-[sulfur-carrier protein] => Thiocarboxy-[sulfur-carrier protein]. [Enzyme]-S-sulfanylcysteine + Adenylyl-[sulfur-carrier protein] + Reduced acceptor <=> AMP + Thiocarboxy-[sulfur-carrier protein] + [Enzyme]-cysteine + Acceptor (R07461, EC 2.8.1.4). Catalysed by tRNA uracil 4-sulfurtransferase: thiI (RAM11_11085).
- 4-Amino-5-hydroxymethyl-2-methylpyrimidine diphosphate + 2-(2-Carboxy-4-methylthiazol-5-yl)ethyl phosphate => Thiamin monophosphate. 4-Amino-5-hydroxymethyl-2-methylpyrimidine diphosphate + 2-(2-Carboxy-4-methylthiazol-5-yl)ethyl phosphate <=> Thiamin monophosphate + Diphosphate + CO2 (R10712, EC 2.5.1.3). Catalysed by thiamine-phosphate pyrophosphorylase: thiE.
- Thiamin monophosphate => Thiamine. Thiamin monophosphate + H2O <=> Thiamine + Orthophosphate (R02135, EC 3.1.3.100). Catalysed by ribosome biogenesis GTPase / thiamine phosphate phosphatase: rsgA (RAM11_02560).
- Thiamine => Thiamin diphosphate. ATP + Thiamine <=> AMP + Thiamin diphosphate (R00619, EC 2.7.6.2). Catalysed by thiamine pyrophosphokinase: RAM11_05190.
- Thiamin diphosphate => Thiamin monophosphate. Thiamin diphosphate + H2O <=> Thiamin monophosphate + Orthophosphate (R00615, EC 3.6.1.-). Catalysed by ribosome biogenesis GTPase / thiamine phosphate phosphatase: rsgA.
- Thiamin diphosphate => Thiamin triphosphate. Thiamin diphosphate + ADP <=> Thiamin triphosphate + AMP (R11319, EC 2.7.4.3). Catalysed by adenylate kinase: adk (RAM11_00100).
- Thiamine => 4-Amino-5-hydroxymethyl-2-methylpyrimidine + 5-(2-Hydroxyethyl)-4-methylthiazole. Thiamine + H2O <=> 4-Amino-5-hydroxymethyl-2-methylpyrimidine + 5-(2-Hydroxyethyl)-4-methylthiazole + H+ (R02133, EC 3.5.99.2). Catalysed by thiaminase (transcriptional activator TenA): tenA (RAM11_06055).
- 4-Amino-5-aminomethyl-2-methylpyrimidine => 4-Amino-5-hydroxymethyl-2-methylpyrimidine. 4-Amino-5-aminomethyl-2-methylpyrimidine + H2O <=> 4-Amino-5-hydroxymethyl-2-methylpyrimidine + Ammonia (R09993, EC 3.5.99.2). Catalysed by thiaminase (transcriptional activator TenA): tenA.
- D-Glyceraldehyde 3-phosphate + Pyruvate => 1-Deoxy-D-xylulose 5-phosphate. Pyruvate + D-Glyceraldehyde 3-phosphate <=> 1-Deoxy-D-xylulose 5-phosphate + CO2 (R05636, EC 2.2.1.7). Catalysed by 1-deoxy-D-xylulose-5-phosphate synthase: dxs (RAM11_04490).
- [Enzyme]-cysteine + L-Cysteine => [Enzyme]-S-sulfanylcysteine. [Enzyme]-cysteine + L-Cysteine <=> [Enzyme]-S-sulfanylcysteine + L-Alanine (R07460, EC 2.8.1.7). Catalysed by cysteine desulfurase: RAM11_00535.

Name of this pathway: Thiamine metabolism - Gilliamella apis
KEGG pathway gaq00730
Class: Metabolism > Metabolism of cofactors and vitamins

Modules complete in this genome
- Thiamine salvage pathway, HMP/HET => TMP (M00899)
